# Rab5if
Organism: Mus musculus (translated from human by orthology)
Evidence: text mining, prediction, high-throughput screens or automatic expansion of pathway diagrams; not curated as such by hand
Identifier: Q9CQT9
Protein name: GEL complex subunit OPTI

Text-mined or predicted regulation:
- Transcription factors without a cited paper, each regulates transcription of Rab5if: Cebpa, Ets1, Fos, Foxp1, Hnf4a, Stat1 [PAZAR, DoRothEA confidence D]; Ctcf [ENCODE-proximal, PAZAR, DoRothEA confidence D]; E2f4 [ARACNe-GTEx, PAZAR, DoRothEA confidence D]; Jun, Jund, Rad21, Spi1 [ENCODE-proximal]